protein > synthesis > ribosomal protein > unknown > large subunit > L23
Physcomitrium patens, MapMan bin assignment (MapMan 3, cosmoss V1.6)

Identifier: 29.2.1.99.2.23
Parent bin: protein > synthesis > ribosomal protein > unknown > large subunit

Genes assigned to this bin (1):
- Pp1s86_146V6.1
